One subsystem of EMBL GEMs Streptomyces thermovulgaris NRRL B 12375, a genome-scale metabolic model of Streptomyces thermovulgaris NRRL B 12375: 88 reactions and 2 genes.
The model file names no subsystems; reactions are grouped by the subsystem or pathway that their identifiers have in BiGG, VMH, KEGG or MetaCyc, so a group may be only a fragment of its pathway.

- 3 Hydroxyphenylacetic acid [extracellular space] <=> 3 Hydroxyphenylacetic acid [periplasm]. 3 hydroxyphenylacetic acid transport via diffusion extracellular to periplasm, encoded by WP_086793013.1.
- L-alanine-D-glutamate-meso-2,6-diaminoheptanedioate-D-alanine [extracellular space] <=> L-alanine-D-glutamate-meso-2,6-diaminoheptanedioate-D-alanine [periplasm]. LalaDgluMdapDala (pentapeptide) transport via diffusion (extracellular to periplasm), no gene assigned.
- Acetate [extracellular space] <=> Acetate [periplasm]. Acetate transport via diffusion (extracellular to periplasm), encoded by WP_086794475.1.
- Adenine [extracellular space] <=> Adenine [periplasm]. Adenine transport via diffusion (extracellular to periplasm), no gene assigned.
- Agmatine [extracellular space] <=> Agmatine [periplasm]. Agmatine transport via diffusion (extracellular to periplasm), no gene assigned.
- D-Alanyl-D-alanine [extracellular space] <=> D-Alanyl-D-alanine [periplasm]. D-alanyl-D-alanine (DalaDala) transport via diffusion (extracellular to periplasm), no gene assigned.
- AMP [extracellular space] <=> AMP [periplasm]. AMP transport via diffusion (extracellular to periplasm), no gene assigned.
- N-Acetyl-D-glucosamine(anhydrous)N-Acetylmuramic acid [extracellular space] <=> N-Acetyl-D-glucosamine(anhydrous)N-Acetylmuramic acid [periplasm]. GlcNAc-anhMurNAc transport via diffusion (extracellular to periplasm), no gene assigned.
- Arsenite [extracellular space] <=> Arsenite [periplasm]. Arsenite transport via diffusion (extracellular to periplasm), no gene assigned.
- Butanesulfonate [extracellular space] <=> Butanesulfonate [periplasm]. Butanesulfonate transport via diffusion (extracellular to periplasm), encoded by WP_086794475.1.
- Butyrate (n-C4:0) [extracellular space] <=> Butyrate (n-C4:0) [periplasm]. Butyrate transport via diffusion (extracellular to periplasm), encoded by WP_086794475.1.
- Calcium [extracellular space] <=> Calcium [periplasm]. Calcium (Ca+2) transport via diffusion (extracellular to periplasm) (EC 3.6.3.8), encoded by WP_086794475.1.
- Cadmium [extracellular space] <=> Cadmium [periplasm]. Cadmium (Cd+2) transport via diffusion (extracellular to periplasm), encoded by WP_086794475.1.
- Cellobiose [extracellular space] <=> Cellobiose [periplasm]. Cellobiose transport transport via diffusion extracellular to periplasm, encoded by WP_086793013.1.
- Cellobiose [periplasm] => Cellobiose [cytosol]. Cellobiose transport via permease, no gene assigned.
- Chloride [extracellular space] <=> Chloride [periplasm]. Chloride (Cl-1) transport via diffusion (extracellular to periplasm), encoded by WP_086794475.1.
- CMP [extracellular space] <=> CMP [periplasm]. CMP transport via diffusion (extracellular to periplasm), no gene assigned.
- CO2 [extracellular space] <=> CO2 [periplasm]. CO2 transport via diffusion (extracellular to periplasm), encoded by WP_086794475.1.
- Co2+ [extracellular space] <=> Co2+ [periplasm]. Cobalt (Co+2) transport via diffusion (extracellular to periplasm), encoded by WP_086794475.1.
- Cu2+ [extracellular space] <=> Cu2+ [periplasm]. Copper (Cu+2) transport via diffusion (extracellular to periplasm), encoded by WP_086794475.1.
- Cu+ [extracellular space] <=> Cu+ [periplasm]. Copper (Cu+1) transport via diffusion (extracellular to periplasm), encoded by WP_086794475.1.
- L-Cysteine [extracellular space] <=> L-Cysteine [periplasm]. L-cysteine transport via diffusion (extracellular to periplasm), no gene assigned.
- D-Alanine [extracellular space] <=> D-Alanine [periplasm]. D-Alanine transport via diffusion (extracellular to periplasm), no gene assigned.
- DAMP [extracellular space] <=> DAMP [periplasm]. DAMP transport via diffusion (extracellular to periplasm), no gene assigned.
- D Arabinose [extracellular space] <=> D Arabinose [periplasm]. D-arabinose transport via diffusion (extracellular to periplasm), encoded by WP_086793013.1.
- Decanoate (n-C10:0) [extracellular space] <=> Decanoate (n-C10:0) [periplasm]. Decanoate transport via diffusion (extracellular to periplasm), no gene assigned.
- DCMP [extracellular space] <=> DCMP [periplasm]. DCMP transport via diffusion (extracellular to periplasm), no gene assigned.
- DGMP [extracellular space] <=> DGMP [periplasm]. DGMP transport via diffusion (extracellular to periplasm), no gene assigned.
- Deoxyguanosine [extracellular space] <=> Deoxyguanosine [periplasm]. Deoxyguanosine transport via diffusion (extracellular to periplasm), no gene assigned.
- D-Lactate [extracellular space] <=> D-Lactate [periplasm]. D-lactate transport via diffusion (extracellular to periplasm), no gene assigned.
- DTMP [extracellular space] <=> DTMP [periplasm]. DTMP transport via diffusion (extracellular to periplasm), no gene assigned.
- Ethanesulfonate [extracellular space] <=> Ethanesulfonate [periplasm]. Ethanesulfonate transport via diffusion (extracellular to periplasm), encoded by WP_086794475.1.
- Ethanol [extracellular space] <=> Ethanol [periplasm]. Ethanol transport via diffusion (extracellular to periplasm), encoded by WP_086794475.1.
- Fe2+ [extracellular space] <=> Fe2+ [periplasm]. Iron (II) transport via diffusion (extracellular to periplasm), encoded by WP_086794475.1.
- Fe3+ [extracellular space] <=> Fe3+ [periplasm]. Iron (III) transport via diffusion (extracellular to periplasm), encoded by WP_086794475.1.
- Formate [extracellular space] <=> Formate [periplasm]. Formate transport via diffusion (extracellular to periplasm), encoded by WP_086794475.1.
- D-Galactose [extracellular space] <=> D-Galactose [periplasm]. D-galactose transport via diffusion (extracellular to periplasm), no gene assigned.
- D-Galacturonate [extracellular space] <=> D-Galacturonate [periplasm]. D-galacturonate transport via diffusion (extracellular to periplasm), encoded by WP_086794475.1.
- D-Glucose [extracellular space] <=> D-Glucose [periplasm]. Glucose transport via diffusion (extracellular to periplasm), no gene assigned.
- D-Glucuronate [extracellular space] <=> D-Glucuronate [periplasm]. D-glucuronat transport via diffusion (extracellular to periplasm), encoded by WP_086794475.1.
- Glycerol 3-phosphate [extracellular space] <=> Glycerol 3-phosphate [periplasm]. Glycerol-3-phosphate transport via diffusion (extracellular to periplasm), no gene assigned.
- Glycerol [extracellular space] <=> Glycerol [periplasm]. Glycerol transport via diffusion (extracellular to periplasm), encoded by WP_086794475.1.
- GMP [extracellular space] <=> GMP [periplasm]. GMP transport via diffusion (extracellular to periplasm), no gene assigned.
- Guanosine [extracellular space] <=> Guanosine [periplasm]. Guanosine transport via diffusion (extracellular to periplasm), no gene assigned.
- Reduced glutathione [extracellular space] <=> Reduced glutathione [periplasm]. Glutathione transport via diffusion (extracellular to periplasm), no gene assigned.
- H2O [extracellular space] <=> H2O [periplasm]. H2O transport via diffusion (extracellular to periplasm), encoded by WP_086794475.1 (can also be spontaneous).
- H2 [extracellular space] <=> H2 [periplasm]. Hydrogen transport via diffusion (extracellular to periplasm), encoded by WP_086794475.1.
- H+ [extracellular space] <=> H+ [periplasm]. Proton transport via diffusion (extracellular to periplasm), encoded by WP_086794475.1.
- Hypoxanthine [extracellular space] <=> Hypoxanthine [periplasm]. Hypoxanthine transport via diffusion (extracellular to periplasm), encoded by WP_086794475.1.
- L-Isoleucine [extracellular space] <=> L-Isoleucine [periplasm]. L-isoleucine transport via diffusion (extracellular to periplasm), encoded by WP_086794475.1.
- IMP [extracellular space] <=> IMP [periplasm]. IMP transport via diffusion (extracellular to periplasm), no gene assigned.
- Isethionic acid [extracellular space] <=> Isethionic acid [periplasm]. Isethionate transport via diffusion (extracellular to periplasm), encoded by WP_086794475.1.
- Potassium [extracellular space] <=> Potassium [periplasm]. Potassium transport via diffusion (extracellular to periplasm), encoded by WP_086794475.1.
- L-Leucine [extracellular space] <=> L-Leucine [periplasm]. L-leucine transport via diffusion (extracellular to periplasm), encoded by WP_086794475.1.
- L-Lactate [extracellular space] <=> L-Lactate [periplasm]. L-lactate transport via diffusion (extracellular to periplasm), no gene assigned.
- L-Lysine [extracellular space] <=> L-Lysine [periplasm]. L-lysine transport via diffusion (extracellular to periplasm), encoded by WP_086794475.1.
- Methanol [extracellular space] <=> Methanol [periplasm]. Methanol transport via diffusion (extracellular to periplasm), encoded by WP_086794475.1.
- Magnesium [extracellular space] <=> Magnesium [periplasm]. Magnesium (Mg+2) transport via diffusion (extracellular to periplasm), encoded by WP_086794475.1.
- Mn2+ [extracellular space] <=> Mn2+ [periplasm]. Manganese (Mn+2) transport via diffusion (extracellular to periplasm), encoded by WP_086794475.1.
- Methanesulfonate [extracellular space] <=> Methanesulfonate [periplasm]. Methanesulfonate transport via diffusion (extracellular to periplasm), encoded by WP_086794475.1.
- Nitrous oxide [extracellular space] <=> Nitrous oxide [periplasm]. Nitrious oxide transport via diffusion (extracellular to periplasm), no gene assigned.
- Sodium [extracellular space] <=> Sodium [periplasm]. Sodium transport via diffusion (extracellular to periplasm), encoded by WP_086794475.1.
- Ammonium [extracellular space] <=> Ammonium [periplasm]. Ammonia transport via diffusion (extracellular to periplasm), encoded by WP_086794475.1 (can also be spontaneous).
- Nickel [extracellular space] <=> Nickel [periplasm]. Nickel transport via diffusion (extracellular to periplasm), encoded by WP_086794475.1.
- Nitrite [extracellular space] <=> Nitrite [periplasm]. Nitrite transport via diffusion (extracellular to periplasm), encoded by WP_086794475.1.
- Nitrate [extracellular space] <=> Nitrate [periplasm]. Nitrate transport via diffusion (extracellular to periplasm), encoded by WP_086794475.1.
- Octanoate (n-C8:0) [extracellular space] <=> Octanoate (n-C8:0) [periplasm]. Octanoate transport via diffusion (extracellular to periplasm), no gene assigned.
- Phosphate [extracellular space] <=> Phosphate [periplasm]. Phosphate transport via diffusion (extracellular to periplasm), encoded by WP_086794475.1.
- Propionate (n-C3:0) [extracellular space] <=> Propionate (n-C3:0) [periplasm]. Propionate transport via diffusion, encoded by WP_086794475.1.
- L-Prolinylglycine [extracellular space] <=> L-Prolinylglycine [periplasm]. L-Prolinylglycine transport via diffusion (extracellular to periplasm), no gene assigned.
- L-Proline [extracellular space] <=> L-Proline [periplasm]. L-proline transport via diffusion (extracellular to periplasm), no gene assigned.
- Putrescine [extracellular space] <=> Putrescine [periplasm]. Putrescine transport via diffusion (extracellular to periplasm), no gene assigned.
- Pyruvate [extracellular space] <=> Pyruvate [periplasm]. Pyruvate transport via diffusion (extracellular to periplasm), encoded by WP_086794475.1.
- Raffinose [extracellular space] <=> Raffinose [periplasm]. Raffinose transport transport via diffusion extracellular to periplasm, encoded by WP_086793013.1.
- D-Ribose [extracellular space] <=> D-Ribose [periplasm]. Ribose transport via diffusion (extracellular to periplasm), no gene assigned.
- Salicin [extracellular space] <=> Salicin [periplasm]. Salicin transport transport via diffusion extracellular to periplasm, encoded by WP_086793013.1.
- Shikimate [extracellular space] <=> Shikimate [periplasm]. Shikimate transport via diffusion (extracellular to periplasm), no gene assigned.
- Sulfate [extracellular space] <=> Sulfate [periplasm]. Sulfate transport via diffusion (extracellular to periplasm), encoded by WP_086794475.1.
- Sulfoacetate [extracellular space] <=> Sulfoacetate [periplasm]. Sulfoaceate transport via diffusion (extracellular to periplasm), encoded by WP_086794475.1.
- D-tartrate [extracellular space] <=> D-tartrate [periplasm]. D-tartrate transport via diffusion (extracellular to periplasm), no gene assigned.
- Taurine [extracellular space] <=> Taurine [periplasm]. Taurine transport via diffusion (extracellular to periplasm), encoded by WP_086794475.1.
- L-Threonine [extracellular space] <=> L-Threonine [periplasm]. L-threonine transport via diffusion (extracellular to periplasm), no gene assigned.
- UMP [extracellular space] <=> UMP [periplasm]. UMP transport via diffusion (extracellular to periplasm), no gene assigned.
- Uracil [extracellular space] <=> Uracil [periplasm]. Uracil transport via diffusion (extracellular to periplasm), no gene assigned.
- L-Valine [extracellular space] <=> L-Valine [periplasm]. L-valine transport via diffusion (extracellular to periplasm), encoded by WP_086794475.1.
- Xanthosine 5'-phosphate [extracellular space] <=> Xanthosine 5'-phosphate [periplasm]. XMP transport via diffusion (extracellular to periplasm), no gene assigned.
- Xanthosine [extracellular space] <=> Xanthosine [periplasm]. Xanthosine transport via diffusion (extracellular to periplasm), no gene assigned.
- Zinc [extracellular space] <=> Zinc [periplasm]. Zinc (Zn+2) transport via diffusion (extracellular to periplasm), encoded by WP_086794475.1.

Subsystem: Transport, Outer Membrane Porin